One subsystem of EMBL GEMs Helicobacter muridarum ST1, a genome-scale metabolic model of Helicobacter muridarum ST1: 13 reactions and 11 genes.
The model file names no subsystems; reactions are grouped by the subsystem or pathway that their identifiers have in BiGG, VMH, KEGG or MetaCyc, so a group may be only a fragment of its pathway.

1. Aspartate kinase, EC 2.7.2.4
   L-Aspartate + ATP <-> 4-Phospho-L-aspartate + ADP  (cytosol)
   Genes: WP_034556637.1

2. Aspartate-semialdehyde dehydrogenase, EC 1.2.1.11
   L-Aspartate 4-semialdehyde + NADP+ + Phosphate <-> 4-Phospho-L-aspartate + H+ + NADPH  (cytosol)
   Genes: WP_034559746.1

3. L-allo-threonine dehydrogenase, EC 1.1.1.381
   L-Allo-threonine + NADP+ <-> L-2-Amino-3-oxobutanoate + H+ + NADPH  (cytosol)
   Genes: WP_034558365.1

4. Homoserine dehydrogenase (NADPH), EC 1.1.1.3
   L-Homoserine + NADP+ <-> L-Aspartate 4-semialdehyde + H+ + NADPH  (cytosol)
   Genes: WP_081955468.1

5. Dihydrodipicolinate synthase
   L-Aspartate 4-semialdehyde + Pyruvate -> 2,3-Dihydrodipicolinate + H+ + 2 H2O  (cytosol)
   Genes: WP_034557092.1

6. Dihydrodipicolinate reductase (NADPH), EC 1.3.1.26
   2,3-Dihydrodipicolinate + H+ + NADPH -> NADP+ + 2,3,4,5-Tetrahydrodipicolinate  (cytosol)
   Genes: WP_034558000.1

7. Tetrahydrodipicolinate succinylase, EC 2.3.1.117
   H2O + Succinyl-CoA + 2,3,4,5-Tetrahydrodipicolinate -> CoA + N-Succinyl-2-L-amino-6-oxoheptanedioate  (cytosol)

8. Succinyldiaminopimelate transaminase, EC 2.6.1.17
   2-Oxoglutarate + N-Succinyl-LL-2,6-diaminoheptanedioate <-> L-Glutamate + N-Succinyl-2-L-amino-6-oxoheptanedioate  (cytosol)
   Genes: WP_034559363.1

9. Homoserine kinase, EC 2.7.1.39
   ATP + L-Homoserine -> ADP + H+ + O-Phospho-L-homoserine  (cytosol)
   Genes: WP_034558282.1

10. Threonine synthase, EC 4.2.3.1
   H2O + O-Phospho-L-homoserine -> Phosphate + L-Threonine  (cytosol)
   Genes: WP_034558353.1

11. Succinyl-diaminopimelate desuccinylase, EC 3.5.1.18
   H2O + N-Succinyl-LL-2,6-diaminoheptanedioate -> LL-2,6-Diaminoheptanedioate + Succinate  (cytosol)
   Genes: WP_034559306.1

12. Diaminopimelate epimerase, EC 5.1.1.7
   LL-2,6-Diaminoheptanedioate <-> Meso-2,6-Diaminoheptanedioate  (cytosol)

13. Diaminopimelate decarboxylase, EC 4.1.1.20
   Meso-2,6-Diaminoheptanedioate + H+ -> CO2 + L-Lysine  (cytosol)
   Genes: WP_034559750.1

Subsystem: Threonine and Lysine Metabolism